Organism: Pantoea vagans. Proteins placed by automatic annotation (unreviewed entries).

Member: phosphatidylglycerol--prolipoprotein diacylglyceryl transferase (EC 2.5.1.145). Genes: lgt (LK04_03205, A0A0U3T0A4)
  L-cysteinyl-[prolipoprotein] + a 1,2-diacyl-sn-glycero-3-phospho-(1'-sn-glycerol) = an S-1,2-diacyl-sn-glyceryl-L-cysteinyl-[prolipoprotein] + sn-glycerol 1-phosphate + H(+) [RHEA:56712]

Pathway: lipoprotein biosynthesis (diacylglyceryl transfer) (protein modification) in Pantoea vagans.
